chlorogenic acid biosynthesis II

Organism: Zea mays B97
Source: MaizeGDB_E2P2_B97 E2P2 pathway table (computationally predicted pathway/genome database)

Reaction steps:
1. L-quinate + (E)-4-coumaroyl-CoA => trans-5-O-(4-coumaroyl)-D-quinate + coenzyme A (EC 2.3.1.133; RXN-2601)
   enzyme: shikimate O-hydroxycinnamoyltransferase, encoded by Zm00018ab040790, Zm00018ab080370, Zm00018ab100510, Zm00018ab127900, Zm00018ab127930, Zm00018ab127940, Zm00018ab128970, Zm00018ab129000, Zm00018ab139310, Zm00018ab193470, Zm00018ab256900, Zm00018ab281330, Zm00018ab392380, Zm00018ab392390
2. H+ + trans-5-O-(4-coumaroyl)-D-quinate + dioxygen + NADPH => chlorogenate + H2O + NADP+ (EC 1.14.13.36; 1.14.13.36-RXN)
   no enzyme is linked to this step in the database
3. shikimate + (E)-4-coumaroyl-CoA => 4-coumaroylshikimate + coenzyme A (EC 2.3.1.133; 2.3.1.133-RXN)
   enzyme: shikimate O-hydroxycinnamoyltransferase, encoded by Zm00018ab040790, Zm00018ab080370, Zm00018ab100510, Zm00018ab127900, Zm00018ab127930, Zm00018ab127940, Zm00018ab128970, Zm00018ab129000, Zm00018ab139310, Zm00018ab193470, Zm00018ab256900, Zm00018ab281330, Zm00018ab392380, Zm00018ab392390
4. 4-coumaroylshikimate + NADPH + dioxygen + H+ => 5-O-caffeoylshikimate + NADP+ + H2O (EC 1.14.13.36; RXN-2581)
   no enzyme is linked to this step in the database

Genes (14): Zm00018ab040790, Zm00018ab080370, Zm00018ab100510, Zm00018ab127900, Zm00018ab127930, Zm00018ab127940, Zm00018ab128970, Zm00018ab129000, Zm00018ab139310, Zm00018ab193470, Zm00018ab256900, Zm00018ab281330, Zm00018ab392380, Zm00018ab392390

Identifier: PWY-6040
Pathway class: Cinnamate Biosynthesis
Evidence in the reference record: computational

Summary (from the reference record of this pathway):
Chlorogenic acid 5-O-caffeoyl-D-quinic acid of the most widespread hydroxycinnamic acid derivatives in the plant kingdom. Their physiological roles include defense, disease resistance and role in growth regulation [PMID 2821918]. The reaction is strictly dependent on molecular oxygen and on NADPH as reducing cofactor. only one enzyme species which is responsible for the hydroxylation of the 5-O-(4-coumaric) esters of both D-quinate and shikimate. The activity of this enzyme is greatly increased by in vivo irradiation of the cells with blue/uv light. Biosynthesis of the predominant caffeic acid conjugates in carrot Daucus carota cells occurs via the corresponding 4-coumaric acid esters. Thus, in this system, 5-O-(4-coumaroyl)-D-quinate can be seen as the final intermediate in the chlorogenic acid pathway.
